Pathway: RNA polymerase - Glaciihabitans sp. INWT7
KEGG pathway gln03020
Organism: Glaciihabitans sp. INWT7 (Prokaryotes > Bacteria > Actinomycetota > Glaciihabitans)
The steps and any description are KEGG's general ones. This genome's genes are matched to them by orthology.
Class: Genetic Information Processing > Transcription

Genes
- rpoB (F1C58_14440): DNA-directed RNA polymerase subunit beta [K03043; EC 2.7.7.6]
- F1C58_14435: DNA-directed RNA polymerase subunit beta' [K03046; EC 2.7.7.6]
- F1C58_14115: DNA-directed RNA polymerase subunit alpha [K03040; EC 2.7.7.6]
- F1C58_08150: DNA-directed RNA polymerase subunit omega [K03060; EC 2.7.7.6]
